One subsystem of ecHumanGEM (ecModels, model), a genome-scale metabolic model of Homo sapiens: 80 reactions and 10 genes.

1. RE3144, EC 2.3.1.16
   NADPH + O2 + 24,25,26,27-Tetranor-23-Oxo-Hydroxyvitamin D3 → calcitroic acid + H2O + NADP+  (cytosol)

2. (arm)
   H+ + NADPH + O2 + vitamin D3 → pmet_HMR_2117  (mitochondria)
   Genes: CYP2E1 or CYP27A1

3. (No1)
   1.177e-05 prot_P05181 [cytosol] + pmet_HMR_2117 [mitochondria] → calcidiol [mitochondria] + H2O [mitochondria] + NADP+ [mitochondria]
   Genes: CYP2E1

4. (No1)
   calcidiol [mitochondria] + H+ [mitochondria] + NADPH [mitochondria] + O2 [mitochondria] + 0.039683 prot_Q07973 [cytosol] → (24R)-24,25-dihydroxycalciol [mitochondria] + H2O [mitochondria] + NADP+ [mitochondria]
   Genes: CYP24A1

5. HMR_8006
   (24R)-24,25-dihydroxycalciol + H+ + NADPH + O2 → calcitetrol + H2O + NADP+  (mitochondria)

6. (arm)
   calcitetrol + H+ + NADPH + O2 → pmet_HMR_2143  (mitochondria)
   Genes: COQ6 or CYP2E1 or CYP4V2

7. (No1)
   1.177e-05 prot_Q9Y2Z9 [cytosol] + pmet_HMR_2143 [mitochondria] → 24-oxo-1alpha,25-dihydroxyvitamin D3 [mitochondria] + 2 H2O [mitochondria] + NADP+ [mitochondria]
   Genes: COQ6

8. (arm)
   24-oxo-1alpha,25-dihydroxyvitamin D3 + H+ + NADPH + O2 → pmet_HMR_2145  (mitochondria)
   Genes: COQ6 or CYP2E1 or CYP4V2

9. (No1)
   1.177e-05 prot_Q9Y2Z9 [cytosol] + pmet_HMR_2145 [mitochondria] → 24-oxo-1alpha,23,25-trihydroxyvitamin D3 [mitochondria] + H2O [mitochondria] + NADP+ [mitochondria]
   Genes: COQ6

10. (No2)
   1.177e-05 prot_P05181 [cytosol] + pmet_HMR_2145 [mitochondria] → 24-oxo-1alpha,23,25-trihydroxyvitamin D3 [mitochondria] + H2O [mitochondria] + NADP+ [mitochondria]
   Genes: CYP2E1

11. (No3)
   1.177e-05 prot_Q6ZWL3 [cytosol] + pmet_HMR_2145 [mitochondria] → 24-oxo-1alpha,23,25-trihydroxyvitamin D3 [mitochondria] + H2O [mitochondria] + NADP+ [mitochondria]
   Genes: CYP4V2

12. (No2)
   1.177e-05 prot_P05181 [cytosol] + pmet_HMR_2143 [mitochondria] → 24-oxo-1alpha,25-dihydroxyvitamin D3 [mitochondria] + 2 H2O [mitochondria] + NADP+ [mitochondria]
   Genes: CYP2E1

13. (No3)
   1.177e-05 prot_Q6ZWL3 [cytosol] + pmet_HMR_2143 [mitochondria] → 24-oxo-1alpha,25-dihydroxyvitamin D3 [mitochondria] + 2 H2O [mitochondria] + NADP+ [mitochondria]
   Genes: CYP4V2

14. (No1)
   (24R)-24,25-dihydroxycalciol [mitochondria] + H+ [mitochondria] + NADH [mitochondria] + O2 [mitochondria] + 0.039683 prot_Q07973 [cytosol] → calcitetrol [mitochondria] + H2O [mitochondria] + NAD+ [mitochondria]
   Genes: CYP24A1

15. RE1309M (No1)
   (24R)-24,25-dihydroxycalciol [mitochondria] + H+ [mitochondria] + NADH [mitochondria] + O2 [mitochondria] + 0.039683 prot_Q07973 [cytosol] → 23S,25,26-trihydroxyvitamin D3 [mitochondria] + H2O [mitochondria] + NAD+ [mitochondria]
   Genes: CYP24A1

16. (arm)
   23S,25,26-trihydroxyvitamin D3 + O2 → pmet_HMR_2134  (mitochondria)
   Genes: COQ6 or CYP2E1 or CYP4V2

17. (No1)
   6.5669e-06 prot_Q9Y2Z9 [cytosol] + pmet_HMR_2134 [mitochondria] → 25-hydroxyvitamin D3-26,23-lactol [mitochondria] + H2O2 [mitochondria]
   Genes: COQ6

18. (arm)
   25-hydroxyvitamin D3-26,23-lactol + O2 → pmet_HMR_2136  (mitochondria)
   Genes: COQ6 or CYP2E1 or CYP4V2

19. (No1)
   6.5669e-06 prot_Q9Y2Z9 [cytosol] + pmet_HMR_2136 [mitochondria] → 25-hydroxyvitamin D3-26,23-lactone [mitochondria] + H2O2 [mitochondria]
   Genes: COQ6

20. (No2)
   6.5669e-06 prot_P05181 [cytosol] + pmet_HMR_2136 [mitochondria] → 25-hydroxyvitamin D3-26,23-lactone [mitochondria] + H2O2 [mitochondria]
   Genes: CYP2E1

21. (No3)
   6.5669e-06 prot_Q6ZWL3 [cytosol] + pmet_HMR_2136 [mitochondria] → 25-hydroxyvitamin D3-26,23-lactone [mitochondria] + H2O2 [mitochondria]
   Genes: CYP4V2

22. (No2)
   6.5669e-06 prot_P05181 [cytosol] + pmet_HMR_2134 [mitochondria] → 25-hydroxyvitamin D3-26,23-lactol [mitochondria] + H2O2 [mitochondria]
   Genes: CYP2E1

23. (No3)
   6.5669e-06 prot_Q6ZWL3 [cytosol] + pmet_HMR_2134 [mitochondria] → 25-hydroxyvitamin D3-26,23-lactol [mitochondria] + H2O2 [mitochondria]
   Genes: CYP4V2

24. (No1)
   calcidiol [mitochondria] + H+ [mitochondria] + NADPH [mitochondria] + O2 [mitochondria] + 0.00030193 prot_O15528 [cytosol] + 0.00030193 prot_O60494 [cytosol] + 0.00030193 prot_P02774 [cytosol] + 0.00030193 prot_P98164 [cytosol] → calcitriol [mitochondria] + H2O [mitochondria] + NADP+ [mitochondria]
   Genes: LRP2 and CUBN and CYP27B1 and GC

25. (reversible) (arm)
   calcidiol + H+ + NADPH + O2 → pmet_HMR_2130_REV  (mitochondria)
   Genes: COQ6 or CYP2E1 or CYP4V2

26. (reversible) (No1)
   1.177e-05 prot_Q9Y2Z9 [cytosol] + pmet_HMR_2130_REV [mitochondria] → 23s,25-dihydroxyvitamin D3 [mitochondria] + H2O [mitochondria] + NADP+ [mitochondria]
   Genes: COQ6

27. (arm)
   23s,25-dihydroxyvitamin D3 + H2O + NADP+ → pmet_HMR_2130  (mitochondria)
   Genes: COQ6 or CYP2E1 or CYP4V2

28. (No1)
   6.5669e-06 prot_Q9Y2Z9 [cytosol] + pmet_HMR_2130 [mitochondria] → calcidiol [mitochondria] + H+ [mitochondria] + NADPH [mitochondria] + O2 [mitochondria]
   Genes: COQ6

29. (No2)
   6.5669e-06 prot_P05181 [cytosol] + pmet_HMR_2130 [mitochondria] → calcidiol [mitochondria] + H+ [mitochondria] + NADPH [mitochondria] + O2 [mitochondria]
   Genes: CYP2E1

30. (No3)
   6.5669e-06 prot_Q6ZWL3 [cytosol] + pmet_HMR_2130 [mitochondria] → calcidiol [mitochondria] + H+ [mitochondria] + NADPH [mitochondria] + O2 [mitochondria]
   Genes: CYP4V2

31. (arm)
   23s,25-dihydroxyvitamin D3 + H+ + NADH + O2 → pmet_HMR_2132  (mitochondria)
   Genes: COQ6 or CYP2E1 or CYP4V2

32. (No1)
   0.00099206 prot_Q9Y2Z9 [cytosol] + pmet_HMR_2132 [mitochondria] → 23S,25,26-trihydroxyvitamin D3 [mitochondria] + H2O [mitochondria] + NAD+ [mitochondria]
   Genes: COQ6

33. (No2)
   0.00099206 prot_P05181 [cytosol] + pmet_HMR_2132 [mitochondria] → 23S,25,26-trihydroxyvitamin D3 [mitochondria] + H2O [mitochondria] + NAD+ [mitochondria]
   Genes: CYP2E1

34. (No3)
   0.00099206 prot_Q6ZWL3 [cytosol] + pmet_HMR_2132 [mitochondria] → 23S,25,26-trihydroxyvitamin D3 [mitochondria] + H2O [mitochondria] + NAD+ [mitochondria]
   Genes: CYP4V2

35. (reversible) (No2)
   1.177e-05 prot_P05181 [cytosol] + pmet_HMR_2130_REV [mitochondria] → 23s,25-dihydroxyvitamin D3 [mitochondria] + H2O [mitochondria] + NADP+ [mitochondria]
   Genes: CYP2E1

36. (reversible) (No3)
   1.177e-05 prot_Q6ZWL3 [cytosol] + pmet_HMR_2130_REV [mitochondria] → 23s,25-dihydroxyvitamin D3 [mitochondria] + H2O [mitochondria] + NADP+ [mitochondria]
   Genes: CYP4V2

37. (No2)
   0.0038052 prot_Q02318 [cytosol] + pmet_HMR_2117 [mitochondria] → calcidiol [mitochondria] + H2O [mitochondria] + NADP+ [mitochondria]
   Genes: CYP27A1

38. (No1)
   H+ [mitochondria] + NADPH [mitochondria] + O2 [mitochondria] + vitamin D2 [mitochondria] + 0.0038052 prot_Q02318 [cytosol] → 25-hydroxyvitamin D2 [mitochondria] + H2O [mitochondria] + NADP+ [mitochondria]
   Genes: CYP27A1

39. (No1)
   25-hydroxyvitamin D2 [mitochondria] + H+ [mitochondria] + NADPH [mitochondria] + O2 [mitochondria] + 0.039683 prot_Q07973 [cytosol] → 24R,25-dihyoxyvitamin D2 [mitochondria] + H2O [mitochondria] + NADP+ [mitochondria]
   Genes: CYP24A1

40. HMR_8003
   24R,25-dihyoxyvitamin D2 + H+ + NADPH + O2 → 1-alpha,24R,25-trihydroxyvitamin D2 + H2O + NADP+  (mitochondria)

41. (No1)
   25-hydroxyvitamin D2 [mitochondria] + H+ [mitochondria] + NADPH [mitochondria] + O2 [mitochondria] + 0.00033875 prot_O15528 [cytosol] + 0.00033875 prot_O60494 [cytosol] + 0.00033875 prot_P02774 [cytosol] + 0.00033875 prot_P98164 [cytosol] → 1-alpha,25-dihydroxyvitamin D2 [mitochondria] + H2O [mitochondria] + NADP+ [mitochondria]
   Genes: LRP2 and CUBN and CYP27B1 and GC

42. HMR_8005
   1-alpha,25-dihydroxyvitamin D2 + H+ + NADPH + O2 → 1-alpha,24R,25-trihydroxyvitamin D2 + H2O + NADP+  (mitochondria)

43. RE3144M (No1)
   NADPH [mitochondria] + O2 [mitochondria] + 24,25,26,27-Tetranor-23-Oxo-Hydroxyvitamin D3 [mitochondria] + 0.039683 prot_Q07973 [cytosol] → calcitroic acid [mitochondria] + H2O [mitochondria] + NADP+ [mitochondria]
   Genes: CYP24A1

44. HMR 2114
   provitamin D3 → vitamin D3  (cytosol)

45. (reversible)
   vitamin D3 → previtamin D3  (cytosol)

46. HMR_8011
   previtamin D3 → provitamin D3  (cytosol)

47. (reversible)
   provitamin D3 → previtamin D3  (cytosol)

48. HMR_8013
   previtamin D3 → tachysterol 3  (cytosol)

49. (reversible)
   tachysterol 3 → previtamin D3  (cytosol)

50. HMR_8014
   previtamin D3 → vitamin D3  (cytosol)

51. (No1)
   H+ + NADPH + O2 + vitamin D3 + 0.034722 prot_Q6VVX0 → calcidiol + H2O + NADP+  (cytosol)
   Genes: CYP2R1

52. (No1)
   calcidiol + H+ + NADPH + O2 + 0.00030193 prot_O15528 + 0.00030193 prot_O60494 + 0.00030193 prot_P02774 + 0.00030193 prot_P98164 → calcitriol + H2O + NADP+  (cytosol)
   Genes: LRP2 and CUBN and CYP27B1 and GC

53. (arm)
   calcidiol + H+ + NADPH + O2 → pmet_HMR_2129  (cytosol)
   Genes: COQ6 or CYP2E1 or CYP4V2

54. (No1)
   1.177e-05 prot_Q9Y2Z9 + pmet_HMR_2129 → 23s,25-dihydroxyvitamin D3 + H2O + NADP+  (cytosol)
   Genes: COQ6

55. (arm)
   23s,25-dihydroxyvitamin D3 + H+ + NADH + O2 → pmet_HMR_2131  (cytosol)
   Genes: COQ6 or CYP2E1 or CYP4V2

56. (No1)
   0.00099206 prot_Q9Y2Z9 + pmet_HMR_2131 → 23S,25,26-trihydroxyvitamin D3 + H2O + NAD+  (cytosol)
   Genes: COQ6

57. (arm)
   23S,25,26-trihydroxyvitamin D3 + O2 → pmet_HMR_2133  (cytosol)
   Genes: COQ6 or CYP2E1 or CYP4V2

58. (No1)
   6.5669e-06 prot_Q9Y2Z9 + pmet_HMR_2133 → 25-hydroxyvitamin D3-26,23-lactol + H2O2  (cytosol)
   Genes: COQ6

59. (arm)
   25-hydroxyvitamin D3-26,23-lactol + O2 → pmet_HMR_2135  (cytosol)
   Genes: COQ6 or CYP2E1 or CYP4V2

60. (No1)
   6.5669e-06 prot_Q9Y2Z9 + pmet_HMR_2135 → 25-hydroxyvitamin D3-26,23-lactone + H2O2  (cytosol)
   Genes: COQ6

61. (No2)
   6.5669e-06 prot_P05181 + pmet_HMR_2135 → 25-hydroxyvitamin D3-26,23-lactone + H2O2  (cytosol)
   Genes: CYP2E1

62. (No3)
   6.5669e-06 prot_Q6ZWL3 + pmet_HMR_2135 → 25-hydroxyvitamin D3-26,23-lactone + H2O2  (cytosol)
   Genes: CYP4V2

63. (No2)
   6.5669e-06 prot_P05181 + pmet_HMR_2133 → 25-hydroxyvitamin D3-26,23-lactol + H2O2  (cytosol)
   Genes: CYP2E1

64. (No3)
   6.5669e-06 prot_Q6ZWL3 + pmet_HMR_2133 → 25-hydroxyvitamin D3-26,23-lactol + H2O2  (cytosol)
   Genes: CYP4V2

65. (No2)
   0.00099206 prot_P05181 + pmet_HMR_2131 → 23S,25,26-trihydroxyvitamin D3 + H2O + NAD+  (cytosol)
   Genes: CYP2E1

66. (No3)
   0.00099206 prot_Q6ZWL3 + pmet_HMR_2131 → 23S,25,26-trihydroxyvitamin D3 + H2O + NAD+  (cytosol)
   Genes: CYP4V2

67. (No2)
   1.177e-05 prot_P05181 + pmet_HMR_2129 → 23s,25-dihydroxyvitamin D3 + H2O + NADP+  (cytosol)
   Genes: CYP2E1

68. (No3)
   1.177e-05 prot_Q6ZWL3 + pmet_HMR_2129 → 23s,25-dihydroxyvitamin D3 + H2O + NADP+  (cytosol)
   Genes: CYP4V2

69. (No1)
   calcidiol + H+ + NADPH + O2 + 0.039683 prot_Q07973 → (24R)-24,25-dihydroxycalciol + H2O + NADP+  (cytosol)
   Genes: CYP24A1

70. (No1)
   (24R)-24,25-dihydroxycalciol + H+ + NADH + O2 + 0.039683 prot_Q07973 → calcitetrol + H2O + NAD+  (cytosol)
   Genes: CYP24A1

71. (arm)
   calcitetrol + H+ + NADPH + O2 → pmet_HMR_2142  (cytosol)
   Genes: COQ6 or CYP2E1 or CYP4V2

72. (No1)
   1.177e-05 prot_Q9Y2Z9 + pmet_HMR_2142 → 24-oxo-1alpha,25-dihydroxyvitamin D3 + 2 H2O + NADP+  (cytosol)
   Genes: COQ6

73. (arm)
   24-oxo-1alpha,25-dihydroxyvitamin D3 + H+ + NADPH + O2 → pmet_HMR_2144  (cytosol)
   Genes: COQ6 or CYP2E1 or CYP4V2

74. (No1)
   1.177e-05 prot_Q9Y2Z9 + pmet_HMR_2144 → 24-oxo-1alpha,23,25-trihydroxyvitamin D3 + H2O + NADP+  (cytosol)
   Genes: COQ6

75. (No2)
   1.177e-05 prot_P05181 + pmet_HMR_2144 → 24-oxo-1alpha,23,25-trihydroxyvitamin D3 + H2O + NADP+  (cytosol)
   Genes: CYP2E1

76. (No3)
   1.177e-05 prot_Q6ZWL3 + pmet_HMR_2144 → 24-oxo-1alpha,23,25-trihydroxyvitamin D3 + H2O + NADP+  (cytosol)
   Genes: CYP4V2

77. (No2)
   1.177e-05 prot_P05181 + pmet_HMR_2142 → 24-oxo-1alpha,25-dihydroxyvitamin D3 + 2 H2O + NADP+  (cytosol)
   Genes: CYP2E1

78. (No3)
   1.177e-05 prot_Q6ZWL3 + pmet_HMR_2142 → 24-oxo-1alpha,25-dihydroxyvitamin D3 + 2 H2O + NADP+  (cytosol)
   Genes: CYP4V2

79. (reversible)
   previtamin D3 → lumisterol 3  (cytosol)

80. HMR_8012
   lumisterol 3 → previtamin D3  (cytosol)

Genes: CYP2R1, CYP2E1, CYP27A1, LRP2, CUBN, CYP27B1, GC, COQ6, CYP4V2, CYP24A1

Subsystem: Vitamin D metabolism